AGORA2 Hafnia alvei HUMV 5920: Reactions with no subsystem
Organism: Hafnia alvei HUMV 5920
1 reaction.

1. bio1
   0.0030965 10-Formyltetrahydrofolate + 0.0030965 2-Demethylmenaquinone 8 + 0.0030965 5-Methyltetrahydrofolate + 0.0030965 acyl carrier protein + 0.025011 Peptidoglycan polymer (n subunits) + 0.0030965 Adenosylcobalamin + 0.42793 L-alanine + 0.0030965 S-Adenosyl-L-methionine + 0.2467 L-arginine + 0.20083 L-asparagine + 0.20083 L-aspartate + 40.1102 ATP + 0.0030965 calcium(2+) + 0.0030965 Chloride + 0.010648 cardiolipin (tetraoctadecanoyl, n-C18:0) + 0.010648 cardiolipin (14-methyl-hexadecanoyl, anteiso-C17) + 0.010648 cardiolipin (15-methyl-hexadecanoyl, iso-C17) + 0.0030965 Coenzyme A + 0.0030965 Co2+ + 0.025011 core oligosaccharide lipid A + 0.084104 CTP + 0.0030965 Cu2+ + 0.076147 L-cysteine + 0.016441 dATP + 0.0156 dCTP + 0.0156 dGTP + DNA replication + 0.02504 dTDP-L-rhamnose + 0.016441 dTTP + 0.0030965 Flavin adenine dinucleotide oxidized + 0.0030965 Fe2+ + 0.0030965 Fe3+ + 0.21909 L-glutamine + 0.21909 L-glutamate + 0.50987 Glycine + 0.0030965 Reduced glutathione + 0.13541 GTP + 35.5403 Water + 0.079264 L-histidine + 0.2418 L-isoleucine + 0.0030965 potassium + 0.02504 KDO(2)-lipid IV(A) with laurate + 0.37539 L-leucine + 0.28544 L-lysine + 0.1278 L-methionine + 0.0030965 magnesium + 0.0030965 Mn2+ + 0.0030965 Menaquinone 8 + 0.0030965 Nicotinamide adenine dinucleotide + 0.0030965 Nicotinamide adenine dinucleotide phosphate + 0.010648 phosphatidylethanolamine (dioctadecanoyl, n-C18:0) + 0.010648 Phosphatidylethanolamine (14-methyl-hexadecanoyl, anteiso-C17) + 0.010648 Phosphatidylethanolamine (15-methyl-hexadecanoyl, iso-C17) + 0.010648 Phosphatidylglycerol (dioctadecanoyl, n-C18:0) + 0.010648 Phosphatidylglycerol (14-methyl-hexadecanoyl, anteiso-C17) + 0.010648 Phosphatidylglycerol (15-methyl-hexadecanoyl, iso-C17) + 0.15452 L-phenylalanine + 0.0030965 Protoheme + 0.18435 L-proline + Protein biosynthesis + 0.0030965 Putrescine + 0.0030965 Pyridoxal 5-phosphate + 0.0030965 Ubiquinone-8 + 0.0030965 Riboflavin + RNA transcription + 0.17946 L-serine + 0.0030965 Siroheme + 0.0030965 sulfate + 0.0030965 Spermidine + 0.0030965 5,6,7,8-Tetrahydrofolate + 0.0030965 Thiamine diphosphate + 0.21107 L-threonine + 0.047202 L-tryptophan + 0.12068 L-tyrosine + 0.025011 Undecaprenyl diphosphate + 0.090832 UTP + 0.35223 L-valine + 0.0030965 Zinc -> 0.025011 Peptidoglycan polymer (n-1 subunits) + 40 ADP + 0.0030965 apoprotein + Produced biomass + 0.0030965 Cobinamide + 0.0030965 5,6-Dimethylbenzimidazole + 40 proton + 39.9969 hydrogenphosphate + 0.4846 Diphosphate  (cytoplasm)